7-cyano-7-deazaguanine biosynthesis in Planktothrix tepida PCC 9214

Class: Purine metabolism. Proteins placed by automatic annotation (unreviewed entries).

Member: 6-carboxytetrahydropterin synthase (EC 4.1.2.50). Genes: PL9214490153 (A0A1J1LKA3), PL9214650667 (A0A1J1LTR4)
  7,8-dihydroneopterin 3'-triphosphate + H2O = 6-carboxy-5,6,7,8-tetrahydropterin + triphosphate + acetaldehyde + 2 H(+) [RHEA:27966]
Member: 7-carboxy-7-deazaguanine synthase (EC 4.3.99.3). Genes: queE (PL9214500492, A0A1J1LKZ8)
  6-carboxy-5,6,7,8-tetrahydropterin + H(+) = 7-carboxy-7-carbaguanine + NH4(+) [RHEA:27974]
Member: 7-cyano-7-deazaguanine synthase (EC 6.3.4.20). Genes: queC (PL9214500502, A0A1J1LLA3)
  7-carboxy-7-carbaguanine + NH4(+) + 2 ATP = 7-cyano-7-carbaguanine + 2 AMP + 2 diphosphate + 2 H(+) [RHEA:27982]
